Organism: Eucalyptus grandis
Source: MapMan bin assignment (MapMan 3, Phytozome 201)

Genes assigned to this bin (2):
- LOC104420915 (40S ribosomal protein S11)
- LOC104437636 (40S ribosomal protein S11)

MapMan bin: protein > synthesis > ribosomal protein > eukaryotic > 40S subunit > S11
Identifier: 29.2.1.2.1.11
Parent bin: protein > synthesis > ribosomal protein > eukaryotic > 40S subunit
